Organism: Lotus japonicus
Source: MapMan bin assignment (PLAZA 5.0)

Genes assigned to this bin (1):
- Lj4g0011432

MapMan bin: Lipid metabolism > fatty acid biosynthesis > citrate shuttle > mitochondrial dicarboxylate transporter
Identifier: 5.1.1.1
Parent bin: Lipid metabolism > fatty acid biosynthesis > citrate shuttle
